Organism: Amycolatopsis acidiphila. Proteins placed by automatic annotation (unreviewed entries).

Sub-pathway: malonyl-CoA from acetyl-CoA
Step 1 of 1: acetyl-CoA carboxytransferase (EC 2.1.3.15). Genes: FNH06_37415 (A0A557ZRI8)
  N(6)-carboxybiotinyl-L-lysyl-[protein] + acetyl-CoA = N(6)-biotinyl-L-lysyl-[protein] + malonyl-CoA [RHEA:54728]

Not placed at a step:
Other members. Genes: FNH06_32685 (A0A557ZYK0)

Pathway: malonyl-CoA biosynthesis (lipid metabolism) in Amycolatopsis acidiphila.
